A KEGG organism pathway
Organism: Achromobacter xylosoxidans A8 (Prokaryotes > Bacteria > Betaproteobacteria > Achromobacter)
The steps and any description are KEGG's general ones. This genome's genes are matched to them by orthology.

Genes:
* mutS (AXYL_04592): DNA mismatch repair protein MutS [K03555]
* mutL (AXYL_00909): DNA mismatch repair protein MutL [K03572]
* uvrD (AXYL_04076): DNA helicase II [K03657; EC 5.6.2.4]
* AXYL_04466: UvrD/Rep helicase family protein 1 [K03657; EC 5.6.2.4]
* xseA (AXYL_04140): exodeoxyribonuclease VII, large subunit [K03601; EC 3.1.11.6]
* xseB (AXYL_01832): exodeoxyribonuclease VII, small subunit [K03602; EC 3.1.11.6]
* recJ (AXYL_03937): single-stranded-DNA-specific exonuclease RecJ [K07462; EC 3.1.-.-]
* AXYL_01057: single-strand binding family protein [K03111]
* ssb1 (AXYL_06367): single-stranded DNA-binding protein 1 [K03111]
* ssb2 (AXYL_06534): single-stranded DNA-binding protein 2 [K03111]
* dnaE1 (AXYL_02008): DNA polymerase III, alpha subunit 1 [K02337; EC 2.7.7.7]
* dnaN (AXYL_00002): DNA polymerase III, beta subunit [K02338; EC 2.7.7.7]
* dnaX (AXYL_05002): DNA polymerase III, subunits gamma and tau [K02343; EC 2.7.7.7]
* holA (AXYL_04819): DNA polymerase III, delta subunit [K02340; EC 2.7.7.7]
* holB (AXYL_02838): DNA polymerase III, delta' subunit [K02341; EC 2.7.7.7]
* dnaQ (AXYL_00704): DNA polymerase III, epsilon subunit [K02342; EC 2.7.7.7]
* AXYL_04845: exonuclease family protein [K02342; EC 2.7.7.7]
* holC (AXYL_01568): DNA polymerase III, chi subunit [K02339; EC 2.7.7.7]
* ligA (AXYL_01488): DNA ligase, NAD-dependent [K01972; EC 6.5.1.2]
* AXYL_02059: N-6 adenine-specific DNA methylase 2 [K06223; EC 2.1.1.72]

The pathway described above: Mismatch repair - Achromobacter xylosoxidans A8
KEGG pathway axy03430
Class: Genetic Information Processing > Replication and repair

DNA mismatch repair (MMR) is a highly conserved biological pathway that plays a key role in maintaining genomic stability. MMR corrects DNA mismatches generated during DNA replication, thereby preventing mutations from becoming permanent in dividing cells. MMR also suppresses homologous recombination and was recently shown to play a role in DNA damage signaling. Defects in MMR are associated with genome-wide instability, predisposition to certain types of cancer including HNPCC, resistance to certain chemotherapeutic agents, and abnormalities in meiosis and sterility in mammalian systems. The Escherichia coli MMR pathway has been extensively studied and is well characterized. In E. coli, the mismatch-activated MutS-MutL-ATP complex licenses MutH to incise the nearest unmethylated GATC sequence. UvrD and an exonuclease generate a gap. This gap is filled by pol III and DNA ligase. The GATC sites are then methylated by Dam. Several human MMR proteins have been identified based on their homology to E. coli MMR proteins. These include human homologs of MutS and MutL. Although E. coli MutS and MutL proteins are homodimers, human MutS and MutL homologs are heterodimers. The role of hemimethylated dGATC sites as a signal for strand discrimination is not conserved from E. coli to human. Human MMR is presumed to be nick-directed in vivo, and is thought to discriminate daughter and template strands using a strand-specific nick.
